Glycine biosynthesis in Legionella brunensis

Class: Amino-acid biosynthesis. Proteins placed by automatic annotation (unreviewed entries).

Sub-pathway: glycine from L-serine
Step 1 of 1: glycine hydroxymethyltransferase (EC 2.1.2.1). Genes: glyA (Lbru_0797, A0A0W0SSC8)
  (6R)-5,10-methylene-5,6,7,8-tetrahydrofolate + glycine + H2O = (6S)-5,6,7,8-tetrahydrofolate + L-serine [RHEA:15481]
